# Solute transport > carrier-mediated transport > OPT family

Organism: Lactuca sativa
Source: MapMan bin assignment (PLAZA 5.0)

Solute transport > carrier-mediated transport > OPT family > iron chelator transporter (YSL) (12):
Lsat_1_v5_gn_9_50361, Lsat_1_v5_gn_8_115201, Lsat_1_v5_gn_0_44440, Lsat_1_v5_gn_6_9180, Lsat_1_v5_gn_8_141821, Lsat_1_v5_gn_3_35680, Lsat_1_v5_gn_8_5661, Lsat_1_v5_gn_4_184861, Lsat_1_v5_gn_3_35700, Lsat_1_v5_gn_3_14120, Lsat_1_v5_gn_3_69821, Lsat_1_v5_gn_0_27321

Solute transport > carrier-mediated transport > OPT family > oligopeptide transporter (OPT) (8):
Lsat_1_v5_gn_1_130060, Lsat_1_v5_gn_3_13640, Lsat_1_v5_gn_4_51361, Lsat_1_v5_gn_4_64140, Lsat_1_v5_gn_6_107180, Lsat_1_v5_gn_7_13121, Lsat_1_v5_gn_7_84100, Lsat_1_v5_gn_9_49320

Identifier: 24.2.10
Parent bin: Solute transport > carrier-mediated transport
Child terms with annotated genes: Solute transport > carrier-mediated transport > OPT family > iron chelator transporter (YSL) (12); Solute transport > carrier-mediated transport > OPT family > oligopeptide transporter (OPT) (8)
